Calvin cycle

Organism: Brassica juncea
Source: Plant Reactome R-BJU-1119519; GO: reductive pentose-phosphate cycle (GO:0019253)

Inferred computationally, by protein orthology, from the curated rice pathway; names of forms and residue numbers follow that pathway's proteins.

Part of: Carbohydrate metabolism

Steps (the source gives no order; links and order are inferred where one step's product is used by another):

Step 1: Sedoheptulose-bisphosphatase
Inputs: H2O + D-sedoheptulose-1,7-bisphosphate
Outputs: Pi + D-sedoheptulose-7-phosphate
Compartment: plastid stroma
Enzyme or catalyst: Homologues of Fructose-1,6-bisphosphatase (LOC_Os04g16680), sedoheptulose-bisphosphatase activity (EC 3.1.3.37)
Where:
  D-sedoheptulose-1,7-bisphosphate = sedoheptulose 1,7-bisphosphate(4-)
  D-sedoheptulose-7-phosphate = sedoheptulose 7-phosphate(2-)
  Homologues of Fructose-1,6-bisphosphatase (LOC_Os04g16680) = any of BjuA09g18030S, BjuA07g19140S, BjuA04g03600S, BjuB06g10270S, BjuB06g03680S, BjuB08g05020S
Followed by: step 2

Step 2: Transketolase
Inputs: D-glyceraldehyde-3-phosphate + D-sedoheptulose-7-phosphate
Outputs: D-ribose-5-phosphate + D-xylulose-5-phosphate
Compartment: plastid stroma
Enzyme or catalyst: Homologues of transketolase (LOC_OS06G04270.1), transketolase activity (EC 2.2.1.1)
Where:
  D-glyceraldehyde-3-phosphate = glyceraldehyde 3-phosphate
  D-ribose-5-phosphate = aldehydo-D-ribose 5-phosphate
  Homologues of transketolase (LOC_OS06G04270.1) = any of BjuB02g13470S, BjuA09g14550S
Followed by: step 12, step 3

Step 3: Ribose 5-phosphate epimerase
Inputs: D-ribose-5-phosphate
Outputs: D-ribulose-5-phosphate
Compartment: plastid stroma
Enzyme or catalyst: Ribose-5-phosphate isomerase, ribose-5-phosphate isomerase activity (EC 5.3.1.6)
Where:
  Ribose-5-phosphate isomerase = any of Homologues of ribose-5-phosphate isomerase A (LOC_OS03G56869.1), Homologues of ribose-5-phosphate isomerase A (LOC_OS07G08030.1), Homologues of ribose-5-phosphate isomerase A (LOC_OS04G24140.1)
  Homologues of ribose-5-phosphate isomerase A (LOC_OS03G56869.1) = any of BjuA06g01720S, BjuB02g51290S
  Homologues of ribose-5-phosphate isomerase A (LOC_OS07G08030.1) = any of BjuA01g01740S, BjuA05g37300S, BjuB01g01750S
  Homologues of ribose-5-phosphate isomerase A (LOC_OS04G24140.1) = any of BjuA02g10770S, BjuB05g06600S, BjuA02g23970S, BjuB04g45570S, BjuB02g53330S
Followed by: step 4

Step 4: Phosphoribulokinase
Inputs: D-ribulose-5-phosphate + ATP
Outputs: D-ribulose-1,5-bisphosphate + ADP
Compartment: plastid stroma
Enzyme or catalyst: BjuA09g30200S, phosphoribulokinase activity (EC 2.7.1.19)
Where:
  D-ribulose-1,5-bisphosphate = D-ribose 1,5-bisphosphate
Followed by: step 5

Step 5: Ribulose-bisphosphate carboxylase
Inputs: D-ribulose-1,5-bisphosphate + CO2 + H2O
Outputs: 3PG + H+
Compartment: plastid stroma
Enzyme or catalyst: Homologues of ribulose bisphosphate carboxylase small chain (LOC_OS12G17600.1), ribulose-bisphosphate carboxylase activity (EC 4.1.1.39)
Where:
  3PG = 3-phosphonato-D-glycerate(3-)
  Homologues of ribulose bisphosphate carboxylase small chain (LOC_OS12G17600.1) = any of BjuB01g26110S, BjuA07g16690S, BjuA02g26970S, BjuB05g10970S, BjuA02g26980S, BjuA04g12740S, BjuB01g26180S, BjuB01g26390S, BjuA02g26940S, BjuB01g31150S
Followed by: step 6

Step 6: 1,3-bisphospho-D-glycerate + ADP <=> 3-phosphoglycerate + ATP
Inputs: 3PG + ATP
Outputs: ADP + 1,3-Bisphospho-D-glycerate
Compartment: plastid stroma
Enzyme or catalyst: phosphoglycerate kinase, phosphoglycerate kinase activity (EC 2.7.2.3)
Where:
  1,3-Bisphospho-D-glycerate = 3-phosphonato-D-glyceroyl phosphate(4-)
  phosphoglycerate kinase = any of Homologues of phosphoglycerate kinase (LOC_Os01g58610), Homologues of phosphoglycerate kinase (LOC_OS02G07260.1)
  Homologues of phosphoglycerate kinase (LOC_Os01g58610) = any of BjuA05g31630S, BjuA03g25990S, BjuB07g21510S, BjuB01g07390S, BjuA01g05360S, BjuB07g46770S
  Homologues of phosphoglycerate kinase (LOC_OS02G07260.1) = any of BjuB06g14530S, BjuA02g19080S, BjuB06g14520S, BjuB06g01340S, BjuA07g37760S, BjuA07g22770S, BjuB06g14510S, BjuB05g00960S
Follows, from another pathway: D-glyceraldehyde 3-phosphate + NAD+ + orthophosphate <=> 1,3-bisphospho-D-glycerate + NADH + H+ [cytosol] (in Cytosolic glycolysis)
Followed by: step 7

Step 7: Glyceraldehyde-3-phosphate dehydrogenase (NAD(P)) (phosphorylating)
Inputs: 1,3-Bisphospho-D-glycerate + NAD(P)H
Outputs: D-glyceraldehyde-3-phosphate + NAD(P)+ + Pi
Compartment: plastid stroma
Enzyme or catalyst: Homologues of GAPA (LOC_OS04G38600.1), glyceraldehyde-3-phosphate dehydrogenase (phosphorylating, [NAD(P)+] ) activity (EC 1.2.1.59)
Where:
  NAD(P)H = any of NADH, NADPH
  NAD(P)+ = any of NAD+, NADP+
  Homologues of GAPA (LOC_OS04G38600.1) = any of BjuA06g34350S, BjuA09g05510S, BjuB02g56210S, BjuB02g06510S, BjuB04g47290S, BjuA06g06160S, BjuB04g30860S
Follows, from another pathway: 1,3-bisphospho-D-glycerate + ADP <=> 3-phosphoglycerate + ATP [cytosol] (in Cytosolic glycolysis)
Followed by: step 2, step 8, step 9, step 11

Step 8: D-glyceraldehyde 3-phosphate <=> dihydroxyacetone phosphate
Inputs: D-glyceraldehyde-3-phosphate
Outputs: DHAP
Compartment: plastid stroma
Enzyme or catalyst: Triosephosphate isomerase, triose-phosphate isomerase activity (EC 5.3.1.1)
Where:
  DHAP = glycerone phosphate(2-)
  Triosephosphate isomerase = any of Homologues of triosephosphate isomerase (LOC_OS09G36450.1), Homologues of Triosephosphate isomerase (LOC_Os01g62420)
  Homologues of triosephosphate isomerase (LOC_OS09G36450.1) = any of BjuA04g13310S, BjuB01g31910S, BjuA09g09770S, BjuB02g13790S
  Homologues of Triosephosphate isomerase (LOC_Os01g62420) = any of BjuA04g03830S, BjuB06g03420S, BjuA04g03810S, BjuA07g19060S
Follows, from another pathway: Fructose 1,6-bisphosphate <=> dihydroxyacetone phosphate + glyceraldehyde 3-phosphate [cytosol] (in Cytosolic glycolysis)
Followed by: step 9

Step 9: Fructose 1,6-bisphosphate <=> dihydroxyacetone phosphate + glyceraldehyde 3-phosphate
Inputs: DHAP + D-glyceraldehyde-3-phosphate
Outputs: D-Fructose 1,6-bisphosphate
Compartment: plastid stroma
Enzyme or catalyst: fructose-bisphospate aldolase, fructose-bisphosphate aldolase activity (EC 4.1.2.13)
Where:
  D-Fructose 1,6-bisphosphate = beta-D-fructofuranose 1,6-bisphosphate(4-)
  fructose-bisphospate aldolase = any of Homologues of Fructose-bisphosphate aldolase (LOC_Os06g14740), Homologues of Fructose-bisphosphate aldolase (LOC_Os01g02880 ), BjuB05g53630S, Homologues of fructose-bisphospate aldolase (LOC_OS01G67860.1), BjuA10g28390S
  Homologues of Fructose-bisphosphate aldolase (LOC_Os06g14740) = any of BjuA06g30260S, BjuB04g26720S
  Homologues of Fructose-bisphosphate aldolase (LOC_Os01g02880 ) = any of BjuA02g10930S, BjuB04g45460S
  Homologues of fructose-bisphospate aldolase (LOC_OS01G67860.1) = any of BjuA04g05640S, BjuA10g28390S
Follows, from another pathway: D-glyceraldehyde 3-phosphate + NAD+ + orthophosphate <=> 1,3-bisphospho-D-glycerate + NADH + H+ [cytosol] (in Cytosolic glycolysis)
Followed by: step 10

Step 10: Fructose-bisphosphatase
Inputs: D-Fructose 1,6-bisphosphate + H2O
Outputs: Fru(6)P + Pi
Compartment: plastid stroma
Enzyme or catalyst: Homologues of fructose-1,6-bisphosphatase (LOC_OS03G16050.1), fructose 1,6-bisphosphate 1-phosphatase activity (EC 3.1.3.11)
Where:
  Fru(6)P = D-fructofuranose 6-phosphate(2-)
  Homologues of fructose-1,6-bisphosphatase (LOC_OS03G16050.1) = any of BjuB08g06490S, BjuA04g04850S, BjuB06g02730S, BjuA09g19380S
Follows, from another pathway: Fructose 1,6-bisphosphate <=> dihydroxyacetone phosphate + glyceraldehyde 3-phosphate [cytosol] (in Cytosolic glycolysis)
Followed by: step 11

Step 11: Transketolase
Inputs: Fru(6)P + D-glyceraldehyde-3-phosphate
Outputs: D-xylulose-5-phosphate + D-erythrose-4-phosphate
Compartment: plastid stroma
Enzyme or catalyst: Homologues of transketolase (LOC_OS06G04270.1), transketolase activity (EC 2.2.1.1)
Followed by: step 12

Step 12: ribulose phosphate 3-epimerase
Inputs: D-xylulose-5-phosphate
Outputs: D-ribulose-5-phosphate
Compartment: plastid stroma
Enzyme or catalyst: ribulose-phosphate 3-epimerase, D-ribulose-phosphate 3-epimerase activity (EC 5.1.3.1)
Where:
  ribulose-phosphate 3-epimerase = any of Homologues of ribulose-phosphate 3-epimerase (LOC_OS09G32810.1), Homologues of ribulose-phosphate 3-epimerase (LOC_OS03G07300.1)
  Homologues of ribulose-phosphate 3-epimerase (LOC_OS09G32810.1) = any of BjuB02g48300S, BjuA09g59010S, BjuB02g26300S, BjuB06g02170S
  Homologues of ribulose-phosphate 3-epimerase (LOC_OS03G07300.1) = any of BjuA03g17970S, BjuA10g25770S, BjuB02g64490S
Followed by: step 4

Genes (76): BjuA01g01740S, BjuA01g05360S, BjuA02g10770S, BjuA02g10930S, BjuA02g19080S, BjuA02g23970S, BjuA02g26940S, BjuA02g26970S, BjuA02g26980S, BjuA03g17970S, BjuA03g25990S, BjuA04g03600S, BjuA04g03810S, BjuA04g03830S, BjuA04g04850S, BjuA04g05640S, BjuA04g12740S, BjuA04g13310S, BjuA05g31630S, BjuA05g37300S, BjuA06g01720S, BjuA06g06160S, BjuA06g30260S, BjuA06g34350S, BjuA07g16690S, BjuA07g19060S, BjuA07g19140S, BjuA07g22770S, BjuA07g37760S, BjuA09g05510S, BjuA09g09770S, BjuA09g14550S, BjuA09g18030S, BjuA09g19380S, BjuA09g30200S, BjuA09g59010S, BjuA10g25770S, BjuA10g28390S, BjuB01g01750S, BjuB01g07390S, BjuB01g26110S, BjuB01g26180S, BjuB01g26390S, BjuB01g31150S, BjuB01g31910S, BjuB02g06510S, BjuB02g13470S, BjuB02g13790S, BjuB02g26300S, BjuB02g48300S, BjuB02g51290S, BjuB02g53330S, BjuB02g56210S, BjuB02g64490S, BjuB04g26720S, BjuB04g30860S, BjuB04g45460S, BjuB04g45570S, BjuB04g47290S, BjuB05g00960S, BjuB05g06600S, BjuB05g10970S, BjuB05g53630S, BjuB06g01340S, BjuB06g02170S, BjuB06g02730S, BjuB06g03420S, BjuB06g03680S, BjuB06g10270S, BjuB06g14510S, BjuB06g14520S, BjuB06g14530S, BjuB07g21510S, BjuB07g46770S, BjuB08g05020S, BjuB08g06490S